Pathway: Porphyrin metabolism - Jeotgalibacillus malaysiensis
KEGG pathway jeo00860
Organism: Jeotgalibacillus malaysiensis (Prokaryotes > Bacteria > Bacilli > Jeotgalibacillus)
Derived from the reference map by orthology, which does not show that the pathway is active here.
Class: Metabolism > Metabolism of cofactors and vitamins

Heme biosynthesis, bacteria, glutamyl-tRNA => coproporphyrin III => heme (module M00926, complete in this genome):
1) L-Glutamyl-tRNA(Glu) => (S)-4-Amino-5-oxopentanoate. L-Glutamyl-tRNA(Glu) + NADPH + H+ <=> (S)-4-Amino-5-oxopentanoate + tRNA(Glu) + NADP+ (R04109, EC 1.2.1.70). Catalysed by glutamyl-tRNA reductase: JMA_23630.
2) (S)-4-Amino-5-oxopentanoate => 5-Aminolevulinate. 5-Aminolevulinate <=> (S)-4-Amino-5-oxopentanoate (R02272, EC 5.4.3.8). Catalysed by glutamate-1-semialdehyde 2,1-aminomutase: JMA_12660, JMA_23580.
3) 5-Aminolevulinate => Porphobilinogen. 2 5-Aminolevulinate <=> Porphobilinogen + 2 H2O (R00036, EC 4.2.1.24). Catalysed by porphobilinogen synthase: JMA_23590.
4) Porphobilinogen => Hydroxymethylbilane. 4 Porphobilinogen + H2O <=> Hydroxymethylbilane + 4 Ammonia (R00084, EC 2.5.1.61). Catalysed by hydroxymethylbilane synthase: JMA_23610.
5) Hydroxymethylbilane => Uroporphyrinogen III. Hydroxymethylbilane <=> Uroporphyrinogen III + H2O (R03165, EC 4.2.1.75). Catalysed by uroporphyrinogen-III synthase: JMA_23600, JMA_24760.
6) Uroporphyrinogen III => Coproporphyrinogen III. Uroporphyrinogen III <=> Coproporphyrinogen III + 4 CO2 (R03197, EC 4.1.1.37). Catalysed by uroporphyrinogen decarboxylase: JMA_13510.
7) Coproporphyrinogen III => Coproporphyrin III. Coproporphyrinogen III + 3 Oxygen <=> Coproporphyrin III + 3 Hydrogen peroxide (R04178, EC 1.3.3.15). Catalysed by protoporphyrinogen/coproporphyrinogen III oxidase: JMA_13530.
8) Coproporphyrin III => Fe-coproporphyrin III. Fe-coproporphyrin III + 2 H+ <=> Coproporphyrin III + Fe2+ (R11329, EC 4.99.1.9). Catalysed by protoporphyrin/coproporphyrin ferrochelatase: JMA_13520.
9) Fe-coproporphyrin III => Heme. Fe-coproporphyrin III + 2 Hydrogen peroxide <=> Heme + 2 CO2 + 4 H2O (R11522, EC 1.3.98.5). Catalysed by hydrogen peroxide-dependent heme synthase: JMA_31060.

Siroheme biosynthesis, glutamyl-tRNA => siroheme (module M00846, complete in this genome):
1) L-Glutamyl-tRNA(Glu) => (S)-4-Amino-5-oxopentanoate. Reaction R04109 (JMA_23630), as in step 1 of module M00926.
2) (S)-4-Amino-5-oxopentanoate => 5-Aminolevulinate. Reaction R02272 (JMA_12660, JMA_23580), as in step 2 of module M00926.
3) 5-Aminolevulinate => Porphobilinogen. Reaction R00036 (JMA_23590), as in step 3 of module M00926.
4) Porphobilinogen => Hydroxymethylbilane. Reaction R00084 (JMA_23610), as in step 4 of module M00926.
5) Hydroxymethylbilane => Uroporphyrinogen III. Reaction R03165 (JMA_23600, JMA_24760), as in step 5 of module M00926.
6) Uroporphyrinogen III => Precorrin 2. 2 S-Adenosyl-L-methionine + Uroporphyrinogen III <=> 2 S-Adenosyl-L-homocysteine + Precorrin 2 (R03194, EC 2.1.1.107). Catalysed by uroporphyrin-III C-methyltransferase: JMA_24790.
7) Precorrin 2 => Sirohydrochlorin. Precorrin 2 + NAD+ <=> Sirohydrochlorin + NADH + H+ (R03947, EC 1.3.1.76). Catalysed by precorrin-2 dehydrogenase: JMA_24770.
8) Sirohydrochlorin => Siroheme. Siroheme + 2 H+ <=> Fe2+ + Sirohydrochlorin (R02864, EC 4.99.1.4). Catalysed by sirohydrochlorin ferrochelatase: JMA_24780.

Heme biosynthesis, plants and bacteria, glutamate => heme (module M00121, partly present):
1) L-Glutamate => L-Glutamyl-tRNA(Glu). Reaction R05578. No gene is listed for this step.
2) L-Glutamyl-tRNA(Glu) => (S)-4-Amino-5-oxopentanoate. Reaction R04109 (JMA_23630), as in step 1 of module M00926.
3) (S)-4-Amino-5-oxopentanoate => 5-Aminolevulinate. Reaction R02272 (JMA_12660, JMA_23580), as in step 2 of module M00926.
4) 5-Aminolevulinate => Porphobilinogen. Reaction R00036 (JMA_23590), as in step 3 of module M00926.
5) Porphobilinogen => Hydroxymethylbilane. Reaction R00084 (JMA_23610), as in step 4 of module M00926.
6) Hydroxymethylbilane => Uroporphyrinogen III. Reaction R03165 (JMA_23600, JMA_24760), as in step 5 of module M00926.
7) Uroporphyrinogen III => Coproporphyrinogen III. Reaction R03197 (JMA_13510), as in step 6 of module M00926.
8) Coproporphyrinogen III => Protoporphyrinogen IX. Coproporphyrinogen III + 2 S-Adenosyl-L-methionine <=> Protoporphyrinogen IX + 2 CO2 + 2 L-Methionine + 2 5'-Deoxyadenosine (R06895, EC 1.3.98.3). Catalysed by oxygen-independent coproporphyrinogen III oxidase: JMA_22000.
9) Protoporphyrinogen IX => Protoporphyrin. Protoporphyrinogen IX + 3 Oxygen <=> Protoporphyrin + 3 Hydrogen peroxide (R03222, EC 1.3.3.4). Catalysed by protoporphyrinogen/coproporphyrinogen III oxidase: JMA_13530.
10) Protoporphyrin => Heme. Protoporphyrin + Fe2+ <=> Heme + 2 H+ (R00310, EC 4.98.1.1). Catalysed by protoporphyrin/coproporphyrin ferrochelatase: JMA_13520.

Cobalamin biosynthesis, cobyrinate a,c-diamide => cobalamin (module M00122, partly present):
1) Cob(II)yrinate a,c diamide => Adenosyl cobyrinate a,c diamide. 2 ATP + 2 Cob(II)yrinate a,c diamide + [Reduced NADPH---hemoprotein reductase] <=> 2 Triphosphate + 2 Adenosyl cobyrinate a,c diamide + [Oxidized NADPH---hemoprotein reductase] (R12184, EC 2.5.1.17). Catalysed by cob(I)alamin adenosyltransferase: JMA_30650.
2) Adenosyl cobyrinate a,c diamide => Adenosyl cobyrinate hexaamide. Reaction R05225. No gene is listed for this step.
3) Adenosyl cobyrinate hexaamide => Adenosyl cobinamide. ATP + Adenosyl cobyrinate hexaamide + (R)-1-Aminopropan-2-ol <=> ADP + Orthophosphate + Adenosyl cobinamide (R07302, EC 6.3.1.10). Catalysed by adenosylcobinamide-phosphate synthase: JMA_30710.
4) Adenosyl cobinamide => Adenosyl cobinamide phosphate. Adenosyl cobinamide + ATP <=> Adenosyl cobinamide phosphate + ADP (R05221, EC 2.7.1.156). Catalysed by adenosylcobinamide kinase / adenosylcobinamide-phosphate guanylyltransferase: JMA_30660, JMA_30690. Alternatively: Adenosyl cobinamide + GTP <=> Adenosyl cobinamide phosphate + GDP (R06558, EC 2.7.1.156). Catalysed by adenosylcobinamide kinase / adenosylcobinamide-phosphate guanylyltransferase: JMA_30660, JMA_30690.
- Alternative to steps 3-4: Adenosyl cobyrinate hexaamide => Adenosyl cobinamide phosphate. Adenosyl cobyrinate hexaamide + D-1-Aminopropan-2-ol O-phosphate + ATP <=> Adenosyl cobinamide phosphate + ADP + Orthophosphate (R06529, EC 6.3.1.10). Catalysed by adenosylcobinamide-phosphate synthase: JMA_30710.
5) Adenosyl cobinamide phosphate => Adenosine-GDP-cobinamide. Adenosyl cobinamide phosphate + GTP <=> Adenosine-GDP-cobinamide + Diphosphate (R05222, EC 2.7.7.62). Catalysed by adenosylcobinamide kinase / adenosylcobinamide-phosphate guanylyltransferase: JMA_30660, JMA_30690.
6) New starting compound: Dimethylbenzimidazole => N1-(5-Phospho-alpha-D-ribosyl)-5,6-dimethylbenzimidazole. Reaction R04148. No gene is listed for this step.
7) N1-(5-Phospho-alpha-D-ribosyl)-5,6-dimethylbenzimidazole => alpha-Ribazole. N1-(5-Phospho-alpha-D-ribosyl)-5,6-dimethylbenzimidazole + H2O <=> alpha-Ribazole + Orthophosphate (R04594, EC 3.1.3.73). Catalysed by alpha-ribazole phosphatase: JMA_30670.
8) Adenosine-GDP-cobinamide + alpha-Ribazole => Cobamide coenzyme. Cobamide coenzyme + GMP <=> Adenosine-GDP-cobinamide + alpha-Ribazole (R05223, EC 2.7.8.26). Catalysed by adenosylcobinamide-GDP ribazoletransferase: JMA_30680.

Further reactions:
- Cobyrinate => Cob(II)yrinate a,c diamide. Cobyrinate + 2 L-Glutamine + 2 ATP + 2 H2O <=> Cob(II)yrinate a,c diamide + 2 L-Glutamate + 2 ADP + 2 Orthophosphate (R05815, EC 6.3.5.11). Catalysed by cobyrinic acid a,c-diamide synthase: JMA_09350.
- Hydrogenobyrinate => Hydrogenobyrinate a,c diamide. Hydrogenobyrinate + 2 L-Glutamine + 2 ATP + 2 H2O <=> Hydrogenobyrinate a,c diamide + 2 Orthophosphate + 2 L-Glutamate + 2 ADP (R05224, EC 6.3.5.9). Catalysed by cobyrinic acid a,c-diamide synthase: JMA_09350.
- Cob(I)yrinate a,c diamide => Adenosyl cobyrinate a,c diamide. Cob(I)yrinate a,c diamide + ATP <=> Adenosyl cobyrinate a,c diamide + Triphosphate (R05220, EC 2.5.1.17). Catalysed by cob(I)alamin adenosyltransferase: JMA_30650.
- Uroporphyrinogen I => Coproporphyrinogen I. Uroporphyrinogen I <=> Coproporphyrinogen I + 4 CO2 (R04972, EC 4.1.1.37). Catalysed by uroporphyrinogen decarboxylase: JMA_13510.
- Fe2+ => Fe3+. Oxygen + 4 Fe2+ + 4 H+ <=> 4 Fe3+ + 2 H2O (R00078, EC 1.16.3.1). Catalysed by bacterioferritin: JMA_42760.
- Heme => Heme O. Heme + H2O + trans,trans-Farnesyl diphosphate <=> Heme O + Diphosphate (R07411, EC 2.5.1.141). Catalysed by heme o synthase: JMA_15520.
- Heme O => Heme A. Heme O + H2O + 2 Acceptor <=> Heme A + 2 Reduced acceptor (R07412, EC 1.17.99.9). Catalysed by heme a synthase: JMA_15510.
- Cob(I)alamin => Cobamide coenzyme. ATP + Cob(I)alamin <=> Triphosphate + Cobamide coenzyme (R01492, EC 2.5.1.17). Catalysed by cob(I)alamin adenosyltransferase: JMA_30650.
- L-Threonine O-3-phosphate => D-1-Aminopropan-2-ol O-phosphate. L-Threonine O-3-phosphate <=> D-1-Aminopropan-2-ol O-phosphate + CO2 (R06530, EC 4.1.1.81). Catalysed by threonine-phosphate decarboxylase: JMA_30700.
- Cobinamide => Adenosyl cobinamide. ATP + Cobinamide <=> Triphosphate + Adenosyl cobinamide (R07268, EC 2.5.1.17). Catalysed by cob(I)alamin adenosyltransferase: JMA_30650.

Modules complete in this genome:
- Siroheme biosynthesis, glutamyl-tRNA => siroheme (M00846)
- Heme biosynthesis, bacteria, glutamyl-tRNA => coproporphyrin III => heme (M00926)
